MapMan bin: Protein modification > phosphorylation > TKL protein kinase superfamily > receptor-like protein kinase (RLCK-V)
Species: Quercus lobata
Database: MapMan bin assignment (PLAZA 5.0)
Identifier: 18.4.1.35
Parent bin: Protein modification > phosphorylation > TKL protein kinase superfamily

Genes assigned to this bin (8):
LOC115950988, LOC115979963, LOC115974160, QL09p012805, LOC115968649, LOC115955907, LOC115986944, LOC115995096
